MapMan bin: Vesicle trafficking > ER export trafficking > vesicle tethering > TRAPP-I tethering complex > component TRAPPC3/BET3
Species: Brassica oleracea
Database: MapMan bin assignment (PLAZA 5.0)
Identifier: 22.1.3.1.3
Parent bin: Vesicle trafficking > ER export trafficking > vesicle tethering > TRAPP-I tethering complex

Genes assigned to this bin (1):
- BolC9t55449H
